Clusters of the STRING functional association network
Organism: Streptomyces nodosus
Each line gives the genes, then the name.

AJE39922.1, AJE39924.1, AJE39925.1, AJE39926.1, AJE39928.1, AJE39929.1 -> Mixed, incl. Domain of unknown function DUF202, and Dimethylallyl diphosphate metabolic process
nusG, rplK, rpoB, rpsL, rpsJ, rpoA-2 -> Mixed, incl. RNA polymerase, and KOW (Kyprides, Ouzounis, Woese) motif.
AJE39111.1, AJE39625.1, AJE39626.1, hisG, hisE, nusB, AJE39732.1, AJE39733.1, aroB, aroK, aroC, AJE39738.1, AJE39740.1, alaS, AJE39742.1, AJE39743.1, AJE39745.1, AJE39746.1, hisS, AJE39748.1, AJE39780.1, AJE39979.1, AJE39980.1, aroQ, AJE40225.1, AJE40237.1, trpA, trpB, trpC, AJE40241.1, AJE40242.1, AJE40243.1, trpE, hisI, AJE40246.1, AJE40247.1, AJE40248.1, hisF, AJE40250.1, priA-2, hisH, AJE40253.1, hisB, hisC, hisD, AJE40258.1, AJE40259.1, AJE40313.1, AJE40314.1, trpD, AJE41494.1, pat, AJE41580.1, AJE41757.1, AJE41978.1, AJE42085.1, aroA, AJE43707.1, trpF -> Mixed, incl. Phenylalanine, tyrosine and tryptophan biosynthesis, and Histidine biosynthesis
AJE39111.1, hisG, hisE, aroB, aroK, aroC, AJE39738.1, AJE39780.1, AJE39979.1, AJE39980.1, aroQ, AJE40225.1, AJE40237.1, trpA, trpB, trpC, AJE40241.1, AJE40242.1, AJE40243.1, trpE, hisI, AJE40246.1, AJE40247.1, AJE40248.1, hisF, AJE40250.1, priA-2, hisH, AJE40253.1, hisB, hisC, hisD, AJE40258.1, AJE40259.1, AJE40313.1, AJE40314.1, trpD, AJE41494.1, pat, AJE41580.1, AJE41757.1, AJE41978.1, AJE42085.1, aroA, AJE43707.1, trpF -> Phenylalanine, tyrosine and tryptophan biosynthesis, and Histidine biosynthesis
AJE39111.1, hisG, hisE, aroB, aroK, aroC, AJE39738.1, AJE39780.1, AJE39979.1, AJE39980.1, aroQ, AJE40225.1, trpA, trpB, trpC, trpE, hisI, AJE40247.1, AJE40248.1, hisF, AJE40250.1, priA-2, hisH, AJE40253.1, hisB, hisC, hisD, AJE40258.1, AJE40259.1, AJE40313.1, AJE40314.1, trpD, AJE41494.1, pat, AJE41580.1, AJE41757.1, AJE41978.1, AJE42085.1, aroA, AJE43707.1, trpF -> Phenylalanine, tyrosine and tryptophan biosynthesis, and Histidine biosynthesis
AJE39111.1, aroB, aroK, aroC, AJE39738.1, AJE39780.1, AJE39979.1, AJE39980.1, aroQ, AJE40225.1, trpA, trpB, trpC, trpE, AJE40313.1, AJE40314.1, trpD, AJE41494.1, AJE41580.1, AJE41978.1, AJE42085.1, aroA, AJE43707.1, trpF -> Aromatic amino acid family biosynthetic process, and Chorismate mutase type II
aroB, aroK, aroC, AJE39738.1, AJE39780.1, aroQ, trpA, trpB, trpC, trpE, AJE40313.1, AJE40314.1, trpD, AJE41580.1, AJE42085.1, aroA, AJE43707.1, trpF -> Aromatic amino acid family biosynthetic process, and Anthranilate synthase/para-aminobenzoate synthase like domain
AJE39780.1, trpA, trpB, trpC, trpE, AJE40314.1, trpD, AJE41580.1, AJE43707.1, trpF -> Tryptophan biosynthetic process, and Anthranilate synthase/para-aminobenzoate synthase like domain
trpA, trpB, trpC, trpD, trpF -> Tryptophan biosynthesis
aroB, aroK, aroC, AJE39738.1, aroA -> Chorismate biosynthetic process
AJE39111.1, AJE39979.1, AJE39980.1, AJE40225.1, AJE41494.1, AJE41978.1 -> Chorismate mutase activity, and Novobiocin biosynthesis
hisG, hisE, hisI, AJE40247.1, AJE40248.1, hisF, AJE40250.1, priA-2, hisH, AJE40253.1, hisB, hisC, hisD, AJE40258.1, AJE40259.1, pat, AJE41757.1 -> Histidine biosynthetic process, and Lon protease, N-terminal domain
hisG, hisE, hisI, hisF, priA-2, hisH, hisB, hisC, hisD, pat -> Histidine biosynthesis
hisF, priA-2, hisH, hisB, hisD -> Histidine biosynthesis
AJE40247.1, AJE40248.1, AJE40250.1, AJE40253.1, AJE40258.1, AJE40259.1 -> Mixed, incl. Lon protease, N-terminal domain, and Aminoacyl-tRNA editing domain
AJE40237.1, AJE40241.1, AJE40242.1, AJE40243.1, AJE40246.1 -> Mixed, incl. Thioredoxin-like fold, and Mycothiol maleylpyruvate isomerase N-terminal domain
nusB, AJE39732.1, AJE39733.1, AJE39740.1, alaS, AJE39742.1, AJE39743.1 -> Mixed, incl. NusB family, and Creatinase, N-terminal
AJE39362.1, AJE39363.1, AJE39514.1, AJE40178.1, rsmH, AJE40609.1, ybeY, AJE40611.1, AJE40612.1, AJE40614.1, rnz, AJE40619.1, AJE40620.1, AJE40622.1, AJE40623.1, AJE40626.1, AJE40627.1, AJE41460.1, AJE41593.1, AJE41680.1, AJE43369.1, AJE43370.1, AJE43465.1, AJE43489.1, AJE43654.1, AJE43655.1, AJE43919.1, AJE43954.1, AJE43955.1, AJE44449.1, AJE44450.1 -> Mixed, incl. Metallo-beta-lactamase superfamily, and rRNA processing
AJE39362.1, AJE39363.1, AJE39514.1, AJE40178.1, rsmH, AJE41460.1, AJE41593.1, AJE41680.1, AJE43465.1, AJE43654.1, AJE43655.1, AJE43919.1, AJE43954.1, AJE43955.1, AJE44449.1, AJE44450.1 -> Mixed, incl. Rhodanese-like domain, and Polyketide synthase, type III
AJE39362.1, AJE39363.1, AJE39514.1, AJE40178.1, rsmH, AJE41460.1, AJE41593.1, AJE41680.1, AJE43654.1, AJE43655.1, AJE43919.1 -> Mixed, incl. Rhodanese-like domain, and Polyketide synthase, type III
AJE39514.1, rsmH, AJE41460.1, AJE41593.1, AJE41680.1 -> Rhodanese-like domain, and Polyketide synthase, type III
AJE40609.1, ybeY, AJE40611.1, AJE40612.1, AJE40614.1, rnz, AJE40619.1, AJE40620.1, AJE40622.1, AJE40623.1, AJE40626.1, AJE40627.1, AJE43489.1 -> Mixed, incl. rRNA processing, and PhoH-like protein
rnz, AJE40619.1, AJE40620.1, AJE40622.1, AJE40623.1, AJE40626.1, AJE40627.1 -> Mixed, incl. Tail specific protease, and 3-tRNA processing endoribonuclease activity
AJE40609.1, ybeY, AJE40611.1, AJE40612.1, AJE40614.1, AJE43489.1 -> Mixed, incl. PhoH-like protein, and Cytidine deamination
amphDIII, AJE39093.1, AJE39110.1, eno-2, AJE39329.1, pfkA, AJE39651.1, AJE39711.1, AJE40151.1, tal, pgi, tpiA, pgk, AJE40167.1, AJE40175.1, AJE40220.1, pfp, AJE40459.1, AJE40693.1, glmS, manA, AJE40986.1, manB, manC, eno, glmU, AJE41267.1, gpmA, AJE41701.1, glmM, glmS-2, AJE42207.1, AJE42260.1, AJE42301.1, nagB, AJE42579.1, pfkA-2, AJE43261.1, AJE43805.1, AJE44186.1 -> Mixed, incl. Glycolysis, and Fructose and mannose metabolism
AJE39721.1, efp, infC, AJE40522.1, AJE41574.1, rplA, rplJ, rplC, rplB, rpsS, rpsC, rplP, rpsQ, rplX, rplE, rpsH, rpsE, rpmD, rplO, infA, rpsM, rpsK, gltX, rpsB, map-3, AJE44104.1, infA-2 -> rRNA binding, and Ribosome disassembly
AJE39110.1, eno-2, AJE39329.1, pfkA, AJE39711.1, AJE40151.1, tal, pgi, tpiA, pgk, AJE40167.1, AJE40175.1, AJE40220.1, pfp, AJE40693.1, eno, gpmA, AJE41701.1, AJE42301.1, AJE42579.1, pfkA-2, AJE43261.1, AJE44186.1 -> Glycolysis, and Glyceraldehyde/Erythrose phosphate dehydrogenase family
AJE39110.1, eno-2, AJE39329.1, tal, pgi, tpiA, pgk, AJE40167.1, AJE40220.1, eno, gpmA, AJE41701.1, AJE42579.1, pfkA-2, AJE43261.1, AJE44186.1 -> Glycolysis, and Glyceraldehyde/Erythrose phosphate dehydrogenase family
tal, pgi, tpiA, pgk, AJE40167.1, AJE40220.1, eno, gpmA, AJE41701.1, AJE43261.1, AJE44186.1 -> Glycolysis, and Glyceraldehyde/Erythrose phosphate dehydrogenase family
tpiA, pgk, AJE40167.1, eno, gpmA, AJE41701.1 -> Glycolysis
AJE39721.1, efp, AJE40522.1, AJE41574.1, rplA, rplJ, rplC, rplB, rpsS, rpsC, rplP, rpsQ, rplX, rplE, rpsH, rpmD, rplO, rpsK, gltX, rpsB, infA-2 -> Cytosolic ribosome, and RNA-binding domain, S1, IF1 type
amphDIII, AJE39093.1, AJE39651.1, glmS, manA, AJE40986.1, manB, manC, glmU, AJE41267.1, glmM, glmS-2, AJE42207.1, nagB -> Mixed, incl. Alpha-D-phosphohexomutase, alpha/beta/alpha domain I, and N-acetylglucosamine metabolic process
AJE39093.1, glmS, glmU, AJE41267.1, glmM, glmS-2, nagB -> N-acetylglucosamine metabolic process, and GlmS/FrlB, SIS domain 2
AJE40522.1, rplA, rplJ, rplC, rplB, rplP, rplX, rplE, rpmD, rplO -> Large ribosomal subunit
manA, AJE40986.1, manB, manC, AJE42207.1 -> Alpha-D-phosphohexomutase, C-terminal, and GDP-mannose metabolic process
AJE39098.1, AJE39283.1, AJE39653.1, AJE39654.1, AJE40322.1, AJE40882.1, AJE40883.1, AJE41131.1, AJE41266.1, AJE41699.1, AJE42306.1, AJE42923.1, AJE43048.1, AJE43148.1, AJE43183.1, AJE43305.1, AJE43767.1, AJE43768.1, AJE43769.1, AJE43770.1, AJE43942.1, AJE44372.1 -> ROK family, and Phosphotransferase system
AJE39653.1, AJE39654.1, AJE40322.1, AJE40882.1, AJE40883.1, AJE41131.1, AJE41266.1, AJE41699.1, AJE42306.1, AJE42923.1, AJE43183.1, AJE43305.1, AJE43942.1, AJE44372.1 -> Phosphotransferase system, and ROK family
AJE40322.1, AJE41266.1, AJE42306.1, AJE43183.1, AJE43942.1 -> Glucokinase ROK, and ROK family
AJE39653.1, AJE39654.1, AJE40882.1, AJE40883.1, AJE41131.1, AJE42923.1 -> Phosphotransferase system
AJE41132.1, AJE41133.1, AJE41268.1, AJE42211.1, AJE43963.1, AJE43964.1, AJE43965.1 -> DeoR C-terminal sensor domain, and Tagatose/fructose phosphokinase
